Glycolysis in Listeria monocytogenes 10403S

Class: Carbohydrate degradation. Proteins placed by automatic annotation (unreviewed entries).

Sub-pathway: D-glyceraldehyde 3-phosphate and glycerone phosphate from D-glucose
Step 2 of 4: glucose-6-phosphate isomerase (EC 5.3.1.9). Genes: pgi (LMRG_02712, A0A0H3GJV7)
  alpha-D-glucose 6-phosphate = beta-D-fructose 6-phosphate [RHEA:11816]
Step 3 of 4: 6-phosphofructokinase (EC 2.7.1.11). Genes: pfkA (LMRG_01396, A0A0H3GGK1)
  beta-D-fructose 6-phosphate + ATP = beta-D-fructose 1,6-bisphosphate + ADP + H(+) [RHEA:16109]

Sub-pathway: D-glyceraldehyde 3-phosphate from glycerone phosphate
Step 1 of 1: triose-phosphate isomerase (EC 5.3.1.1). Genes: LMRG_00037 (A0A0H3GDQ8), tpiA (LMRG_01791, A0A0H3GIY7)
  D-glyceraldehyde 3-phosphate = dihydroxyacetone phosphate [RHEA:18585]

Sub-pathway: pyruvate from D-glyceraldehyde 3-phosphate
Step 2 of 5: phosphoglycerate kinase (EC 2.7.2.3). Genes: pgk (LMRG_01790, A0A0H3GK95)
  (2R)-3-phosphoglycerate + ATP = (2R)-3-phospho-glyceroyl phosphate + ADP [RHEA:14801]
Step 3 of 5: phosphoglycerate mutase (2,3-diphosphoglycerate-dependent) (EC 5.4.2.11); phosphoglycerate mutase (2,3-diphosphoglycerate-independent) (EC 5.4.2.12). Genes: gpmI (LMRG_01792, A0A0H3GEU5), gpmA (LMRG_01627, A0A0H3GI89)
  (2R)-2-phosphoglycerate = (2R)-3-phosphoglycerate [RHEA:15901]
Step 5 of 5: pyruvate kinase (EC 2.7.1.40). Genes: LMRG_01397 (A0A0H3GCE6)
  pyruvate + ATP = phosphoenolpyruvate + ADP + H(+) [RHEA:18157]
